Organism: Ananas comosus
Source: MapMan bin assignment (PLAZA 5.0)

Genes assigned to this bin (2):
- Aco021422
- LOC109708493 (ferredoxin-1)

MapMan bin: Photosynthesis > photophosphorylation > linear electron flow > ferredoxin electron carrier activities > non-NADP-reduction-targeted ferredoxin (FdC)
Identifier: 1.1.5.1.2
Parent bin: Photosynthesis > photophosphorylation > linear electron flow > ferredoxin electron carrier activities
